Organism: Arenimonas composti TR7-09 = DSM 18010. Proteins placed by automatic annotation (unreviewed entries).

Sub-pathway: L-homoserine from L-aspartate
Step 2 of 3: aspartate-semialdehyde dehydrogenase (EC 1.2.1.11). Genes: asd (P873_09320, A0A091BDX8)
  L-aspartate 4-semialdehyde + phosphate + NADP(+) = 4-phospho-L-aspartate + NADPH + H(+) [RHEA:24284]

Sub-pathway: L-methionine from L-homocysteine (MetH route)
Step 1 of 1: methionine synthase (EC 2.1.1.13). Genes: P873_00635 (A0A091BH82)
  (6S)-5-methyl-5,6,7,8-tetrahydrofolate + L-homocysteine = (6S)-5,6,7,8-tetrahydrofolate + L-methionine [RHEA:11172]

Not placed at a step:
Other members. Genes: P873_04695 (A0A091BEB2)

Pathway: L-methionine biosynthesis via de novo pathway (amino-acid biosynthesis) in Arenimonas composti TR7-09 = DSM 18010.
